Organism: Acetomicrobium hydrogeniformans
Category: Metabolite Pathway / Metabolic
Propagated by homology from SMP0002070

## Summary
The enzymes involved in the decarboxylation of succinate to propionate are encoded in the Escherichia coli operon. A CoA transferase reaction is catalyzed by YgfH with succinyl CoA and propionyl CoA donating and succinate and propionate accepting. Sbm, sleeping beauty mutase or methylmalonyl-CoA mutase, is an apoenzyme that is activated by binding of adenosylcobalamin. Sbm catalyzes the methylmalonyl CoA mutase reaction. The metabolic function if this pathway is still unknown.

## Compounds and other labels in the diagram
Adenosylcobalamin; Carbon dioxide; Cobalamin; Hydrogen Ion; Propionic acid; Propionyl-CoA; Protein; R-Methylmalonyl-CoA; Succinic acid; Succinyl-CoA

Pathway: Conversion of Succinate to Propanoate (SMP0348721, PW354494)